Lipopolysaccharide biosynthesis in Desulfoplanes formicivorans

Class: Bacterial outer membrane biogenesis. Proteins placed by automatic annotation (unreviewed entries).

Member: 3-deoxy-8-phosphooctulonate synthase (EC 2.5.1.55). Genes: kdsA (DPF_1734, A0A194AIF6)
  D-arabinose 5-phosphate + phosphoenolpyruvate + H2O = 3-deoxy-alpha-D-manno-2-octulosonate-8-phosphate + phosphate [RHEA:14053]
